Organism: Sphaerochaeta globosa str. Buddy. Proteins placed by automatic annotation (unreviewed entries).

Sub-pathway: CoA from (R)-pantothenate
Step 1 of 5: pantothenate kinase (EC 2.7.1.33). Genes: coaX (SpiBuddy_1295, F0RVQ8)
  (R)-pantothenate + ATP = (R)-4'-phosphopantothenate + ADP + H(+) [RHEA:16373]
Step 4 of 5: pantetheine-phosphate adenylyltransferase (EC 2.7.7.3). Genes: coaD (SpiBuddy_1309, F0RVS2)
  (R)-4'-phosphopantetheine + ATP + H(+) = 3'-dephospho-CoA + diphosphate [RHEA:19801]
Step 5 of 5: dephospho-CoA kinase (EC 2.7.1.24). Genes: coaE (SpiBuddy_0816, F0RUZ2)
  3'-dephospho-CoA + ATP = ADP + CoA + H(+) [RHEA:18245]

Pathway: coenzyme A biosynthesis (cofactor biosynthesis) in Sphaerochaeta globosa str. Buddy.
